TCA cycle, glyoxylate bypass in Beijerinckia indica sub indica ATCC 9039

Genome GCF_000019845.1 (Alphaproteobacteria); 2 of 2 orthologous groups present.

- AceA, Isocitrate lyase (COG2224; EC 4.1.3.1): BIND_RS00235 (WP_012383064.1, 530 aa)
- AceB, Malate synthase (COG2225; EC 2.3.3.9): BIND_RS09540 (WP_012384866.1, 650 aa), BIND_RS09610 (WP_012384879.1, 727 aa)
